A KEGG organism pathway
Organism: Oxyura jamaicensis (ruddy duck) (Eukaryotes > Animals > Birds > Anseriformes)
Projected from a reference pathway through KEGG orthologs, so not all of it need apply to this organism.
Only part of this genome's gene assignments is listed here.

[Reaction sequence 1 (genes listed for only part of it)]
1) (Gal)2 (GlcA)1 (Xyl)1 (Ser)1 => (Gal)2 (GlcA)1 (GlcNAc)1 (Xyl)1 (Ser)1. UDP-N-acetyl-D-glucosamine + G00157 <=> UDP + G00162 (R05930, EC 2.4.1.223). Catalysed by alpha-1,4-N-acetylglucosaminyltransferase EXTL2: EXTL2 (118170827).
2) (Gal)2 (GlcA)1 (GlcNAc)1 (Xyl)1 (Ser)1 => (Gal)2 (GlcA)2 (GlcNAc)1 (Xyl)1 (Ser)1. UDP-D-glucuronate + G00162 <=> UDP + G00163 (R05935, EC 2.4.1.225). Catalysed by glucuronyl/N-acetylglucosaminyl transferase EXT1: EXT1 (118161739); glucuronyl/N-acetylglucosaminyl transferase EXT2: EXT2 (118168602).
3) (Gal)2 (GlcA)2 (GlcNAc)1 (Xyl)1 (Ser)1 => (Gal)2 (GlcA)2 (GlcNAc)2 (Xyl)1 (Ser)1. Reaction R05936.

[Reaction sequence 2 (genes listed for only part of it)]
1) [Protein]-L-serine => (Xyl)1 (Ser)1. UDP-D-xylose + [Protein]-L-serine <=> UDP + G00154 (R05925, EC 2.4.2.26). Catalysed by protein xylosyltransferase: XYLT1 (118174088), XYLT2 (118175790).
2) (Xyl)1 (Ser)1 => (Gal)1 (Xyl)1 (Ser)1. UDP-D-galactose + G00154 <=> UDP + G00155 (R05926, EC 2.4.1.133). Catalysed by xylosylprotein 4-beta-galactosyltransferase: B4GALT7 (118174038).
3) (Gal)1 (Xyl)1 (Ser)1 => (Gal)2 (Xyl)1 (Ser)1. Reaction R05927.
4) (Gal)2 (Xyl)1 (Ser)1 => (Gal)2 (GlcA)1 (Xyl)1 (Ser)1. Reaction R05928.

[Further reactions]
* G00164 + UDP-D-glucuronate <=> G00165 + UDP (R10138, EC 2.4.1.225). Catalysed by glucuronyl/N-acetylglucosaminyl transferase EXT1: EXT1; glucuronyl/N-acetylglucosaminyl transferase EXT2: EXT2.
* G00165 + UDP-N-acetyl-D-glucosamine <=> G13062 + UDP (R10139, EC 2.4.1.224). Catalysed by glucuronyl/N-acetylglucosaminyl transferase EXT1: EXT1; glucuronyl/N-acetylglucosaminyl transferase EXT2: EXT2.

[Other genes on the map]
* GLCE (118172031): heparosan-N-sulfate-glucuronate 5-epimerase [K01793; EC 5.1.3.17]
* NDST2 (118168933): heparan sulfate N-deacetylase/N-sulfotransferase NDST2 [K02577; EC 3.5.1.-, 2.8.2.8]
* 118166146: heparan sulfate N-deacetylase/N-sulfotransferase NDST3 [K02578; EC 3.5.1.-, 2.8.2.8]
* HS3ST3A1 (118175762): [heparan sulfate]-glucosamine 3-sulfotransferase 3 [K07809; EC 2.8.2.30]
* 118175945: [heparan sulfate]-glucosamine 3-sulfotransferase 3 [K07809; EC 2.8.2.30]
* HS6ST3 (118162791): heparan sulfate 6-O-sulfotransferase HS6ST3 [K08103; EC 2.8.2.-]

This pathway is Glycosaminoglycan biosynthesis - heparan sulfate / heparin - Oxyura jamaicensis (ruddy duck).
KEGG pathway oja00534
Class: Metabolism > Glycan biosynthesis and metabolism

[Modules complete in this genome]
* Glycosaminoglycan biosynthesis, heparan sulfate backbone (M00059)
